Organism: Flavobacterium sediminis. Proteins placed by automatic annotation (unreviewed entries).

Member: tRNA-guanosine(34) preQ1 transglycosylase (EC 2.4.2.29). Genes: tgt (DI487_02250, A0A2U8QRM1)
  7-aminomethyl-7-carbaguanine + guanosine(34) in tRNA = 7-aminomethyl-7-carbaguanosine(34) in tRNA + guanine [RHEA:24104]
Member: epoxyqueuosine reductase (EC 1.17.99.6). Genes: queG (DI487_08930, A0A2U8QUT4)
  epoxyqueuosine(34) in tRNA + AH2 = queuosine(34) in tRNA + A + H2O [RHEA:32159]

Pathway: tRNA-queuosine biosynthesis (trna modification) in Flavobacterium sediminis.
